Organism: Lotus japonicus
Source: MapMan bin assignment (MapMan store resource 543)

Genes assigned to this bin (1):
- lotjagi4g1v0259300

MapMan bin: Protein biosynthesis > aminoacyl-tRNA synthetase activities > phenylalanine-tRNA ligase heterodimer > subunit beta
Identifier: 17.2.16.2
Parent bin: Protein biosynthesis > aminoacyl-tRNA synthetase activities > phenylalanine-tRNA ligase heterodimer
